ascorbate glutathione cycle

Organism: Manihot esculenta
Source: CassavaCyc enzyme list, placed on PMN pathways by enzyme name (computationally predicted pathway/genome database)

Steps:
1. dehydroascorbate + 2 glutathione => L-ascorbate + glutathione disulfide (EC 1.8.5.1; 1.8.5.1-RXN)
   enzyme: dehydroascorbate reductase, encoded by Manes.10G037200, Manes.11G052500, Manes.03G049400, Manes.16G081400, Manes.01G117300
   follows step 4
2. 2 L-ascorbate + hydrogen peroxide + 2 H+ => 2 monodehydroascorbate radical + 2 H2O (EC 1.11.1.11; RXN-3521)
   enzyme: L-ascorbate peroxidase, encoded by Manes.02G165100, Manes.11G094500, Manes.11G139700, Manes.16G121900, Manes.04G026800, Manes.01G147300, Manes.18G064300, Manes.18G078800, Manes.18G083605, Manes.08G002700
   follows step 3
3. H+ + 2 monodehydroascorbate radical + NADPH => 2 L-ascorbate + NADP+ + 2 H+ (EC 1.6.5; RXN-3522)
   no enzyme is linked to this step in the database
4. 2 monodehydroascorbate radical => L-ascorbate + dehydroascorbate + 2 H+ (RXN-3523; spontaneous)
   follows step 2

Genes (15): Manes.10G037200, Manes.11G052500, Manes.03G049400, Manes.16G081400, Manes.01G117300, Manes.02G165100, Manes.11G094500, Manes.11G139700, Manes.16G121900, Manes.04G026800, Manes.01G147300, Manes.18G064300, Manes.18G078800, Manes.18G083605, Manes.08G002700

Identifier: PWY-2261
Synonyms: hydrogen peroxide detoxification
Pathway class: Reactive Oxygen Species Degradation
Evidence in the reference record: computational

Summary (from the reference record of this pathway):
Many metabolic processes, including respiration, photosynthetic electron transport and oxidation of glycolate in photorespiration, generate active oxygen species such as singleton oxygen and hydrogen peroxide. The toxic singleton oxygen and hydrogen peroxide can damage membrane lipids and certain enzymes and thus interrupt the cell function. The ascorbate-glutathione cycle scavenges hydrogen peroxide. In this cycle, ascorbate and glutathione are not consumed. They transfer reducing power from NADPH and reduce hydrogen peroxide to H2O. Hydrogen peroxide is reduced to H2O by ascorbate peroxidase using ascorbate, which generates monodehydroascorbate. Monodehydroascorbate is a radical. It can be reduced to ascorbate by monodehydroascorbate reductase. If not reduced rapidly, monodehydroascorbate is disproportionated into ascorbate and dehydroascorbate. Dehydroascorbate is reduced to ascorbate by dehydroascorbate reductase using reduced glutathione as the reducing agent. Oxidized glutathione is in-turn reduced by glutathione reductase using NADPH. The ascorbate-glutathione cycle presents in at least four different subcellular locations including the cytosol, chloroplast, mitochondrion and peroxisome. Studies of the Arabidopsis enzymes of the pathway show that the same set of enzymes, including ascorbate peroxidase, monodehydroascorbate reductase and glutathione reductase, are dual targeted to chloroplast and mitochondrion[PMID 12954611].
